Organism: Mus musculus (translated from human by orthology)
Modification: phosphorylation
Evidence: text mining, prediction, high-throughput screens or automatic expansion of pathway diagrams; not curated as such by hand; the effect may be indirect

Proteins and sites reported downstream:
- Rps6kb1: Thr412 [REACH; PMID 25056877]

Upstream protein: Ddit4
Protein name: DNA damage-inducible transcript 4 protein